# Protein translocation > peroxisome > PEX19 insertion system

Organism: Populus trichocarpa
Source: MapMan bin assignment (PLAZA 5.0)

Protein translocation > peroxisome > PEX19 insertion system > chaperone component PEX19 (2):
LOC18094625, LOC7461978

Protein translocation > peroxisome > PEX19 insertion system > membrane anchor component PEX3 (2):
- LOC7493501 (peroxisome biogenesis protein 3-1)
- LOC7462474 (peroxisome biogenesis protein 3-2)

Protein translocation > peroxisome > PEX19 insertion system > PEX3-recruiting component PEX16 (2):
- LOC7461737 (peroxisome biogenesis protein 16)
- LOC7464909 (peroxisome biogenesis protein 16)

Identifier: 23.4.2
Parent bin: Protein translocation > peroxisome
Child terms with annotated genes: Protein translocation > peroxisome > PEX19 insertion system > chaperone component PEX19 (2); Protein translocation > peroxisome > PEX19 insertion system > membrane anchor component PEX3 (2); Protein translocation > peroxisome > PEX19 insertion system > PEX3-recruiting component PEX16 (2)
